Xanthomonas citri pv. citri DAR73889
====================================

Carbohydrate-active enzymes of this genome, by CAZy family (locus or protein name [GenBank protein]).
Taxonomy ID: 611301
Lineage: cellular organisms; Bacteria; Pseudomonadati; Pseudomonadota; Gammaproteobacteria; Lysobacterales; Lysobacteraceae; Xanthomonas; Xanthomonas citri group; Xanthomonas citri
Glycoside Hydrolases (GH) in 106 proteins; GlycosylTransferases (GT) in 50 proteins; Polysaccharide Lyases (PL) in 5 proteins; Carbohydrate Esterases (CE) in 7 proteins; Carbohydrate-Binding Modules (CBM) in 17 proteins

GH1
  H8Z72_19145 [QRD68759.1]
GH2
  H8Z72_21810 [QRD69236.1]
  H8Z72_17040 [QRD68383.1]
  H8Z72_03595 [QRD69962.1]
  H8Z72_15660 [QRD68159.1]
  H8Z72_06475 [QRD70461.1]
GH3
  H8Z72_13245 [QRD67738.1]
  H8Z72_20035 [QRD68923.1]
  H8Z72_21720 [QRD69220.1]
  H8Z72_06470 [QRD70460.1]
  H8Z72_15530 (NagZ) [QRD68134.1]
  H8Z72_14950 [QRD71487.1]
GH4
  H8Z72_06445 [QRD70457.1]
GH5
  H8Z72_13230 [QRD67735.1]
  H8Z72_00150 [QRD69362.1]
  H8Z72_01790 [QRD69646.1]
  H8Z72_00160 [QRD69363.1]
  H8Z72_00140 [QRD69361.1]
GH5+CBM2
  H8Z72_03140 [QRD69880.1]
GH8
  H8Z72_18020 (BcsZ) [QRD68555.1]
GH9
  H8Z72_09240 [QRD70929.1]
GH10
  H8Z72_21805 [QRD69235.1]
  H8Z72_21835 [QRD69239.1]
GH13
  H8Z72_02210 (TreY) [QRD69717.1]
  H8Z72_00810 (TreS) [QRD69468.1]
  H8Z72_00805 [QRD69467.1]
  H8Z72_17915 [QRD68537.1]
  H8Z72_04045 [QRD70043.1]
  H8Z72_08855 [QRD71396.1]
GH15
  H8Z72_16330 [QRD68273.1]
  H8Z72_16625 [QRD68321.1]
  H8Z72_20960 [QRD69087.1]
GH16
  H8Z72_15780 [QRD68182.1]
GH18
  H8Z72_06485 [QRD70463.1]
GH19
  H8Z72_19435 [QRD68810.1]
  H8Z72_08565 [QRD70826.1]
  H8Z72_02400 [QRD69751.1]
GH20
  H8Z72_06480 [QRD70462.1]
GH23
  H8Z72_22470 [QRD71715.1]
  H8Z72_18240 [QRD68596.1]
  H8Z72_09580 [QRD70991.1]
  H8Z72_24045 [QRD71896.1]
GH23+CBM50
  H8Z72_05455 [QRD70285.1]
  H8Z72_08210 [QRD70762.1]
GH24
  H8Z72_05380 [QRD70278.1]
GH28
  H8Z72_10040 [QRD71063.1]
  H8Z72_03365 [QRD69922.1]
GH29
  H8Z72_06490 [QRD70464.1]
GH29+CBMnc+CBMnc
  H8Z72_15670 [QRD71497.1]
GH30
  H8Z72_16335 [QRD71510.1]
GH31
  H8Z72_13345 [QRD67756.1]
GH33
  H8Z72_06410 [QRD70451.1]
GH35
  H8Z72_13350 [QRD67757.1]
  H8Z72_09145 [QRD71402.1]
  H8Z72_06430 [QRD70454.1]
  H8Z72_06460 [QRD70459.1]
GH37
  H8Z72_03095 (TreA) [QRD69874.1]
GH39
  H8Z72_20830 [QRD69065.1]
GH43
  H8Z72_09180 [QRD70918.1]
  H8Z72_21855 [QRD69243.1]
GH43+CBM91
  H8Z72_21715 [QRD71595.1]
  H8Z72_15830 [QRD71500.1]
  H8Z72_21485 [QRD69182.1]
  H8Z72_00860 [QRD69478.1]
GH51
  H8Z72_15770 [QRD68180.1]
GH53
  H8Z72_15655 [QRD68158.1]
  H8Z72_02945 [QRD69850.1]
GH67
  H8Z72_21700 [QRD71594.1]
GH73
  H8Z72_12320 (FlgJ) [QRD67578.1]
GH74
  H8Z72_13360 [QRD67759.1]
GH77
  H8Z72_02205 [QRD69716.1]
GH84
  H8Z72_20320 [QRD68972.1]
GH89
  H8Z72_03600 [QRD69963.1]
GH92
  H8Z72_06435 [QRD70455.1]
  H8Z72_16320 [QRD68271.1]
  H8Z72_17810 [QRD68518.1]
  H8Z72_22355 [QRD69319.1]
GH94
  H8Z72_21550 [QRD69193.1]
GH95
  H8Z72_13340 [QRD67755.1]
GH97
  H8Z72_17045 [QRD68384.1]
  H8Z72_08840 [QRD70863.1]
GH98+CBM35
  H8Z72_04145 [QRD70061.1]
GH103
  H8Z72_03370 (MltB) [QRD69923.1]
  H8Z72_22060 [QRD69274.1]
  H8Z72_16695 [QRD68331.1]
GH108
  H8Z72_14225 [QRD67907.1]
GH113
  H8Z72_18050 [QRD68560.1]
GH115
  H8Z72_21545 [QRD69192.1]
GH121
  H8Z72_09175 [QRD70917.1]
GH125
  H8Z72_06440 [QRD70456.1]
GH144
  H8Z72_10365 [QRD71118.1]
GH146
  H8Z72_09195 [QRD70920.1]
GH158
  H8Z72_04025 [QRD70039.1]
GH186
  H8Z72_22000 [QRD69268.1]
GHnc
  H8Z72_11540 [QRD67438.1]
  H8Z72_02150 [QRD69706.1]
  H8Z72_18610 [QRD71554.1]
  H8Z72_08745 [QRD71392.1]
  H8Z72_05850 (MltG) [QRD70351.1]
  H8Z72_03375 [QRD69924.1]
GT1
  H8Z72_20285 [QRD68966.1]
GT2
  H8Z72_13150 (PgaC) [QRD67721.1]
  H8Z72_18060 [QRD68561.1]
  H8Z72_03160 (MdoH) [QRD71317.1]
  H8Z72_18030 (BcsA) [QRD68556.1]
  H8Z72_11160 [QRD71245.1]
  H8Z72_18070 [QRD68563.1]
  H8Z72_08995 [QRD70890.1]
  H8Z72_06630 [QRD70486.1]
  H8Z72_13740 [QRD67828.1]
  H8Z72_20990 [QRD69093.1]
  H8Z72_19000 [QRD68734.1]
  H8Z72_20225 [QRD68955.1]
  H8Z72_19670 [QRD68853.1]
  H8Z72_05790 [QRD70340.1]
GT2+GT2
  H8Z72_12430 [QRD71447.1]
GT2+GTnc
  H8Z72_06310 [QRD70432.1]
GT4
  H8Z72_17800 [QRD68516.1]
  H8Z72_13705 [QRD67822.1]
  H8Z72_08940 (GumH) [QRD70879.1]
  H8Z72_00220 [QRD69374.1]
  H8Z72_13710 [QRD67823.1]
  H8Z72_19135 [QRD68758.1]
  H8Z72_00225 [QRD71273.1]
  H8Z72_05250 [QRD70258.1]
  H8Z72_00250 [QRD69378.1]
GT5
  H8Z72_02190 (GlgA) [QRD69713.1]
GT9
  H8Z72_05495 [QRD70292.1]
GT19
  H8Z72_15150 (LpxB) [QRD71490.1]
GT20
  H8Z72_16630 (OtsA) [QRD68322.1]
GT25
  H8Z72_01130 [QRD69527.1]
GT26
  H8Z72_00245 (fragment) [QRD71274.1]
  H8Z72_08965 [QRD70884.1]
GT28
  H8Z72_03960 (MurG) [QRD70026.1]
GT30
  H8Z72_17785 (WaaA) [QRD68513.1]
GT32
  H8Z72_09265 [QRD70934.1]
GT41
  H8Z72_04770 [QRD70174.1]
GT51
  H8Z72_05940 (PbpC) [QRD70368.1]
  H8Z72_06625 (MtgA) [QRD70485.1]
  H8Z72_17395 [QRD68443.1]
  H8Z72_06315 (MrcB) [QRD70433.1]
GT70
  H8Z72_08955 [QRD70882.1]
GT94
  H8Z72_08945 [QRD70880.1]
GT119
  H8Z72_03955 (FtsW) [QRD70025.1]
  H8Z72_03360 (RodA) [QRD69921.1]
GT121
  H8Z72_19675 [QRD68854.1]
  H8Z72_17795 [QRD68515.1]
GTnc
  H8Z72_18095 [QRD68568.1]
  H8Z72_03715 [QRD69983.1]
PL1
  H8Z72_06960 [QRD70539.1]
  H8Z72_18245 [QRD68597.1]
  H8Z72_10050 (fragment) [QRD71413.1]
PL3
  H8Z72_07285 [QRD70599.1]
PL4
  H8Z72_17980 [QRD68548.1]
CE4
  H8Z72_01550 (PuuE) [QRD69602.1]
CE4+GH153
  H8Z72_13145 (PgaB) [QRD67720.1]
CE9
  H8Z72_03630 (NagA) [QRD69968.1]
CE11
  H8Z72_03990 [QRD70032.1]
CE12
  H8Z72_00885 [QRD69483.1]
CE20
  H8Z72_13355 [QRD67758.1]
  H8Z72_21705 [QRD69218.1]
CBM48+GH13
  H8Z72_00815 (GlgB) [QRD69469.1]
  H8Z72_02220 (GlgX) [QRD69719.1]
  H8Z72_02200 (TreZ) [QRD69715.1]
  H8Z72_16860 (GlgX) [QRD68356.1]
  H8Z72_02195 [QRD69714.1]
CBM50
  H8Z72_13565 [QRD67795.1]
  H8Z72_19700 [QRD68859.1]
  H8Z72_19915 [QRD68900.1]